One subsystem of EMBL GEMs Thiomonas intermedia ATCC 15466, a genome-scale metabolic model of Thiomonas intermedia ATCC 15466: 4 reactions and 3 genes.
The model file names no subsystems; reactions are grouped by the subsystem or pathway that their identifiers have in BiGG, VMH, KEGG or MetaCyc, so a group may be only a fragment of its pathway.

1. Catechol 2 3 dioxygenase, EC 1.13.11.2
   O2 + Catechol -> 2-Hydroxymuconate semialdehyde  (cytosol)
   Genes: WP_079419351.1

2. 2 Hydroxymuconate semialdehyde, EC 1.2.1.85
   H2O + NAD+ + 2-Hydroxymuconate semialdehyde -> 3 H+ + NADH + 2-Hydroxymuconate  (cytosol)

3. 4 oxalocrotonate tautomerase, EC 5.3.2.6
   2-Hydroxymuconate <-> 4-oxalocrotonate  (cytosol)
   Genes: WP_079417321.1

4. 4 oxalocrotonate decarboxylase
   H+ + 4-oxalocrotonate -> CO2 + 2-Oxopent-4-enoate  (cytosol)
   Genes: WP_079420604.1

Subsystem: Aromatic Compounds Degradation, Toluene Pathway